Lipoprotein biosynthesis (diacylglyceryl transfer) in Parvibaculum lavamentivorans DS-1

Class: Protein modification. Proteins placed by automatic annotation (unreviewed entries).

Member: phosphatidylglycerol--prolipoprotein diacylglyceryl transferase (EC 2.5.1.145). Genes: lgt (Plav_2262, A7HVE3)
  L-cysteinyl-[prolipoprotein] + a 1,2-diacyl-sn-glycero-3-phospho-(1'-sn-glycerol) = an S-1,2-diacyl-sn-glyceryl-L-cysteinyl-[prolipoprotein] + sn-glycerol 1-phosphate + H(+) [RHEA:56712]
